Pathway: Ubiquinone and other terpenoid-quinone biosynthesis - Prosthecochloris sp. GSB1
KEGG pathway pros00130
Organism: Prosthecochloris sp. GSB1 (Prokaryotes > Bacteria > Chlorobiota > Prosthecochloris)
Genes are placed on KEGG's reference pathway by orthology. The organism may not use every step.
Class: Metabolism > Metabolism of cofactors and vitamins

Ubiquinone (UQ), also called coenzyme Q, and plastoquinone (PQ) are electron carriers in oxidative phosphorylation and photosynthesis, respectively. The quinoid nucleus of ubiquinone is derived from the shikimate pathway; 4-hydroxybenzoate is directly formed from chorismate in bacteria, while it can be formed from either chorismate or tyrosine in yeast. The following biosynthesis of terpenoid moiety involves reactions of prenylation, decarboxylation, and three hydroxylations alternating with three methylations. The order of these reactions are somewhat different between bacteria and yeast. Phylloquinone (vitamin K1), menaquinone (vitamin K2), and tocopherol (vitamin E) are fat-soluble vitamins. Phylloquinone is a compound present in all photosynthetic plants serving as a cofactor for photosystem I-mediated electron transport. Menaquinone is an obligatory component of the electron-transfer pathway in bacteria.

Menaquinone biosynthesis, chorismate (+ polyprenyl-PP) => menaquinol (module M00116, complete in this genome):
(1) Chorismate <=> Isochorismate (R01717, EC 5.4.4.2). Catalysed by menaquinone-specific isochorismate synthase: CHL67_09990.
(2) Isochorismate => 2-Succinyl-5-enolpyruvyl-6-hydroxy-3-cyclohexene-1-carboxylate. Isochorismate + 2-Oxoglutarate <=> 2-Succinyl-5-enolpyruvyl-6-hydroxy-3-cyclohexene-1-carboxylate + CO2 (R08165, EC 2.2.1.9). Catalysed by 2-succinyl-5-enolpyruvyl-6-hydroxy-3-cyclohexene-1-carboxylate synthase: menD (CHL67_09995).
(3) 2-Succinyl-5-enolpyruvyl-6-hydroxy-3-cyclohexene-1-carboxylate => (1R,6R)-6-Hydroxy-2-succinylcyclohexa-2,4-diene-1-carboxylate. 2-Succinyl-5-enolpyruvyl-6-hydroxy-3-cyclohexene-1-carboxylate <=> (1R,6R)-6-Hydroxy-2-succinylcyclohexa-2,4-diene-1-carboxylate + Pyruvate (R08166, EC 4.2.99.20). Catalysed by 2-succinyl-6-hydroxy-2,4-cyclohexadiene-1-carboxylate synthase: menH (CHL67_10000).
(4) (1R,6R)-6-Hydroxy-2-succinylcyclohexa-2,4-diene-1-carboxylate => 2-Succinylbenzoate. 2-Succinylbenzoate + H2O <=> (1R,6R)-6-Hydroxy-2-succinylcyclohexa-2,4-diene-1-carboxylate (R04031, EC 4.2.1.113). Catalysed by o-succinylbenzoate synthase: menC (CHL67_10010).
(5) 2-Succinylbenzoate => 2-Succinylbenzoyl-CoA. ATP + 2-Succinylbenzoate + CoA <=> AMP + Diphosphate + 2-Succinylbenzoyl-CoA (R04030, EC 6.2.1.26). Catalysed by o-succinylbenzoate---CoA ligase: menE (CHL67_10015).
(6) 2-Succinylbenzoyl-CoA <=> 1,4-Dihydroxy-2-naphthoyl-CoA. 2-Succinylbenzoyl-CoA <=> 1,4-Dihydroxy-2-naphthoyl-CoA + H2O (R07263, EC 4.1.3.36). Catalysed by naphthoate synthase: CHL67_10005.
(7) 1,4-Dihydroxy-2-naphthoyl-CoA => 1,4-Dihydroxy-2-naphthoate. 1,4-Dihydroxy-2-naphthoyl-CoA + H2O <=> 1,4-Dihydroxy-2-naphthoate + CoA (R07262, EC 3.1.2.28). Catalysed by 1,4-dihydroxy-2-naphthoyl-CoA hydrolase: CHL67_04110.
(8) 1,4-Dihydroxy-2-naphthoate + all-trans-Polyprenyl diphosphate => Demethylmenaquinol. all-trans-Polyprenyl diphosphate + 1,4-Dihydroxy-2-naphthoate <=> Demethylmenaquinol + Diphosphate + CO2 (R10757, EC 2.5.1.74). Catalysed by 1,4-dihydroxy-2-naphthoate polyprenyltransferase: CHL67_07755.
(9) Demethylmenaquinol => Menaquinol. Demethylmenaquinol + S-Adenosyl-L-methionine <=> Menaquinol + S-Adenosyl-L-homocysteine (R09736, EC 2.1.1.163). Catalysed by demethylmenaquinone methyltransferase / 2-methoxy-6-polyprenyl-1,4-benzoquinol methylase: CHL67_09550.

Further reactions:
  2-Methoxy-6-all-trans-polyprenyl-1,4-benzoquinol => 5-Methoxy-2-methyl-3-(all-trans-polyprenyl)benzene-1,4-diol. S-Adenosyl-L-methionine + 2-Methoxy-6-all-trans-polyprenyl-1,4-benzoquinol <=> S-Adenosyl-L-homocysteine + 5-Methoxy-2-methyl-3-(all-trans-polyprenyl)benzene-1,4-diol (R09737, EC 2.1.1.201). Catalysed by demethylmenaquinone methyltransferase / 2-methoxy-6-polyprenyl-1,4-benzoquinol methylase: CHL67_09550.
  2-Polyprenyl-6-methoxy-1,4-benzoquinone + S-Adenosyl-L-methionine <=> 2-Polyprenyl-3-methyl-6-methoxy-1,4-benzoquinone + S-Adenosyl-L-homocysteine (R08774). Catalysed by demethylmenaquinone methyltransferase / 2-methoxy-6-polyprenyl-1,4-benzoquinol methylase: CHL67_09550.

Compounds on the reference map, across all species:
L-Tyrosine; 4-Hydroxybenzoate; p-Coumaroyl-CoA; Chorismate; Geranyl diphosphate; Geranylgeranyl diphosphate; Ubiquinol; Ubiquinone; trans-Cinnamate; Homogentisate; 4-Coumarate; Menaquinone; Isochorismate; 3-(4-Hydroxyphenyl)pyruvate; Phylloquinone; alpha-Tocopherol; gamma-Tocopherol; 2-Succinylbenzoate; 4-Hydroxybenzoyl-CoA; 2-Succinylbenzoyl-CoA; Phylloquinol; 1,4-Dihydroxy-2-naphthoate; (R)-3-(4-Hydroxyphenyl)lactate; 4-(beta-D-Glucosyloxy)benzoate; all-trans-Nonaprenyl diphosphate; Phytyl diphosphate; 2-Polyprenylphenol; (1R,6R)-6-Hydroxy-2-succinylcyclohexa-2,4-diene-1-carboxylate; Menaquinol; all-trans-Polyprenyl diphosphate; 4-Hydroxy-3-polyprenylbenzoate; Vitamin K1 epoxide; Spirodilactone; Geranylhydroquinone; 2-Phytyl-1,4-naphthoquinone; delta-Tocopherol; beta-Tocopherol; alpha-Tocotrienol; beta-Tocotrienol; gamma-Tocotrienol; delta-Tocotrienol; 1,4-Dihydroxy-2-naphthoyl-CoA; 2-Methyl-6-phytylquinol; 2,3-Dimethyl-5-phytylquinol; 2-Succinyl-5-enolpyruvyl-6-hydroxy-3-cyclohexene-1-carboxylate; Plastoquinol-9; Futalosine; Dehypoxanthine futalosine; Cyclic dehypoxanthine futalosine; 1,4-Dihydroxy-6-naphthoate; Shikonin; 2-Polyprenyl-6-hydroxyphenol; 2-Polyprenyl-6-methoxyphenol; 3,4-Dihydroxy-5-polyprenylbenzoate; 3-Methoxy-4-hydroxy-5-polyprenylbenzoate; 2-Polyprenyl-3-methyl-6-methoxy-1,4-benzoquinone; 2-Polyprenyl-3-methyl-5-hydroxy-6-methoxy-1,4-benzoquinone; 2-Methyl-6-solanyl-1,4-benzoquinol; Geranyl-hydroxybenzoate; 3''-Hydroxy-geranylhydroquinone; Deoxyshikonin; Dihydroechinofuran; Dihydroshikonofuran; Demethylmenaquinol; 2-Methoxy-6-all-trans-polyprenyl-1,4-benzoquinol; 5-Methoxy-2-methyl-3-(all-trans-polyprenyl)benzene-1,4-diol; 2,3-Epoxymenaquinone; 6-Geranylgeranyl-2-methylbenzene-1,4-diol; 6-Geranylgeranyl-2,3-dimethylbenzene-1,4-diol; 3-[(1-Carboxyvinyl)oxy]benzoate; 6-Amino-6-deoxyfutalosine; Demethylphylloquinol; 3-Demethylubiquinol; 2-Carboxy-1,4-naphthoquinone

Modules complete in this genome:
  Menaquinone biosynthesis, chorismate (+ polyprenyl-PP) => menaquinol (M00116)

Related pathways:
  Oxidative phosphorylation; Phenylalanine, tyrosine and tryptophan biosynthesis; Terpenoid backbone biosynthesis
